FMN biosynthesis in Variovorax guangxiensis

Class: Cofactor biosynthesis. Proteins placed by automatic annotation (unreviewed entries).

Sub-pathway: FMN from riboflavin (ATP route)
Step 1 of 1: riboflavin kinase (EC 2.7.1.26); FAD synthase (EC 2.7.7.2). Genes: EAH82_16340 (A0A502DKY9), GGD71_000683 (A0A840FB81)
  riboflavin + ATP = FMN + ADP + H(+) [RHEA:14357]
  FMN + ATP + H(+) = FAD + diphosphate [RHEA:17237]
